Organism: Arthrobacter ulcerisalmonis. Proteins placed by automatic annotation (unreviewed entries).

Sub-pathway: succinyl-CoA from 2-oxoglutarate (dehydrogenase route)
Step 1 of 1: dihydrolipoyllysine-residue succinyltransferase (EC 2.3.1.61); oxoglutarate dehydrogenase (succinyl-transferring) (EC 1.2.4.2). Genes: kgd (PSET11_02194, A0A3P5X4H4)
  N(6)-[(R)-dihydrolipoyl]-L-lysyl-[protein] + succinyl-CoA = N(6)-[(R)-S(8)-succinyldihydrolipoyl]-L-lysyl-[protein] + CoA [RHEA:15213]
  N(6)-[(R)-lipoyl]-L-lysyl-[protein] + 2-oxoglutarate + H(+) = N(6)-[(R)-S(8)-succinyldihydrolipoyl]-L-lysyl-[protein] + CO2 [RHEA:12188]

Sub-pathway: succinate from succinyl-CoA (ligase route)
Step 1 of 1: succinate--CoA ligase (ADP-forming) (EC 6.2.1.5); succinate--CoA ligase (GDP-forming) (EC 6.2.1.4). Genes: sucD (PSET11_01264, A0A3P5WRP3), sucC (PSET11_01263, A0A3P5WXP8)
  succinate + ATP + CoA = succinyl-CoA + ADP + phosphate [RHEA:17661]
  GTP + succinate + CoA = succinyl-CoA + GDP + phosphate [RHEA:22120]

Sub-pathway: fumarate from succinate (eukaryal route)
Step 1 of 1: succinate dehydrogenase (EC 1.3.5.1). Genes: sdhA (PSET11_01941, A0A3P5WW99)
  a quinone + succinate = fumarate + a quinol [RHEA:40523]

Sub-pathway: (S)-malate from fumarate
Step 1 of 1: fumarate hydratase (EC 4.2.1.2). Genes: fumC (PSET11_01996, A0A3P5WWM4)
  (S)-malate = fumarate + H2O [RHEA:12460]

Sub-pathway: oxaloacetate from (S)-malate (quinone route)
Step 1 of 1: malate dehydrogenase (quinone) (EC 1.1.5.4). Genes: mqo (PSET11_03259, A0A3P5XVS5)
  (S)-malate + a quinone = a quinol + oxaloacetate [RHEA:46012]

Sub-pathway: isocitrate from oxaloacetate
Step 1 of 2: citrate synthase (unknown stereospecificity) (EC 2.3.3.16); citrate (Si)-synthase (EC 2.3.3.1). Genes: gltA (PSET11_00103, A0A3P5WEF8), gltA2 (PSET11_01870, A0A3P5WZE5)
  oxaloacetate + acetyl-CoA + H2O = citrate + CoA + H(+) [RHEA:16845]
Step 2 of 2: aconitate hydratase (EC 4.2.1.3). Genes: acnA (PSET11_02329, A0A3P5XMM5)
  citrate = D-threo-isocitrate [RHEA:10336]

Not placed at a step:
Other members. Genes: PSET11_00376 (A0A3P5WTR3)

Pathway: tricarboxylic acid cycle (carbohydrate metabolism) in Arthrobacter ulcerisalmonis.
